# External stimuli response > light > red/far red light > phytochrome photoreceptor (PHY)

Organism: Utricularia gibba
Source: MapMan bin assignment (PLAZA 5.0)

Genes assigned to this bin (5):
- unitig_8.g3092
- unitig_747.g21288
- unitig_699.g19832
- unitig_8.g2881
- unitig_22.g6344

Identifier: 26.1.1.1
Parent bin: External stimuli response > light > red/far red light
